L-tryptophan biosynthesis in Aphanomyces euteiches

Class: Amino-acid biosynthesis. Proteins placed by automatic annotation (unreviewed entries).

Sub-pathway: L-tryptophan from chorismate
Step 4 of 5: indole-3-glycerol-phosphate synthase (EC 4.1.1.48); phosphoribosylanthranilate isomerase (EC 5.3.1.24). Genes: Ae201684_005855 (A0A6G0XDS0)
  1-(2-carboxyphenylamino)-1-deoxy-D-ribulose 5-phosphate + H(+) = (1S,2R)-1-C-(indol-3-yl)glycerol 3-phosphate + CO2 + H2O [RHEA:23476]
  N-(5-phospho-beta-D-ribosyl)anthranilate = 1-(2-carboxyphenylamino)-1-deoxy-D-ribulose 5-phosphate [RHEA:21540]
Step 5 of 5: tryptophan synthase (EC 4.2.1.20). Genes: Ae201684_002918 (A0A6G0XP17), Ae201684_000910 (A0A6G0XUU6)
  (1S,2R)-1-C-(indol-3-yl)glycerol 3-phosphate + L-serine = D-glyceraldehyde 3-phosphate + L-tryptophan + H2O [RHEA:10532]

Not placed at a step:
Other members. Genes: Ae201684_017819 (A0A6G0WAB7)
